L-ascorbate degradation V

Organism: Quercus suber
Source: CorkoakCyc enzyme list, placed on PMN pathways by enzyme name (computationally predicted pathway/genome database)

Reaction steps:
1. 2 L-ascorbate + hydrogen peroxide => L-ascorbate + dehydroascorbate + 2 H2O (EC 1.11.1.11; RXN-12440; spontaneous)
   enzyme: L-ascorbate peroxidase, encoded by LOC112016529, LOC112020834, LOC112028339, LOC112010964, LOC112032616, LOC112034268, LOC112035433, LOC112037058, LOC111986906, LOC111986907
2. dehydroascorbate + H2O + H+ => dehydroascorbate (bicyclic form) (RXN-12862; spontaneous)
3. dehydroascorbate (bicyclic form) => 2,3-didehydro-L-gulonate + H+ (RXN-12861; spontaneous)
   follows step 1
4. 2,3-didehydro-L-gulonate => 2-carboxy-L-xylonolactone (RXN-12870; spontaneous)
5. 2-carboxy-L-xylonolactone + H2O => 2-carboxy-L-threo-pentonate + H+ (RXN-12871; spontaneous)

Genes (10): LOC112016529, LOC112020834, LOC112028339, LOC112010964, LOC112032616, LOC112034268, LOC112035433, LOC112037058, LOC111986906, LOC111986907

Identifier: PWY-6959
Pathway class: L-Ascorbate Degradation
Evidence in the reference record: computational

Summary (from the reference record of this pathway):
Summary from MetaCyc:

General Background

L-ascorbate, also known as vitamin C, fulfils multiple essential roles in both plants and animals. Being a strong reducing agent, it functions as an antioxidant and a redox buffer. It is also a cofactor for several enzymes, which are involved in many important pathways, including collagen hydroxylation, carnitine biosynthesis, norepinephrine biosynthesis, and hormone and tyrosine metabolism. In plants L-ascorbate is also implicated in defense against pathogens and in control of plant growth and development. A significant proportion of a plant’s ascorbate is found in the apoplast (the aqueous solution permeating the cell walls) [PMID 15608627].

Under aerobic conditions L-ascorbate is oxidized in cells to dehydroascorbate (via the radical monodehydroascorbate radical), which can be recycled back to ascorbate by the ascorbate glutathione cycle. However, once formed, dehydroascorbate can be further broken down in vivo by irreversible reactions, escaping the ascorbate glutathione cycle.

Several pathways for the irreversible catabolism of ascorbate have been described. Facultatively aerobic bacteria such as Escherichia coli and Klebsiella pneumoniae degrade L-ascorbate by different pathways under aerobic and anaerobic conditions (see L-ascorbate degradation II (bacterial, aerobic) and L-ascorbate degradation I (bacterial, anaerobic)). The anaerobic pathway begins with phosphorylation of ascorbate (mediated by a PTS-type transporter), while the aerobic pathway proceeds via 2,3-didehydro-L-gulonate. Both pathways produce D-xylulose 5-phosphate, a centeral metabolite that is fed into the pentose phosphate pathway [PMID 18708499].

Plants from the Vitaceae family (e.g. grapes) metabolize ascorbate to L-tartrate via the intermediates 2-keto-L-gulonate and L-idonate (see pathway L-ascorbate degradation IV). The tartrate skeleton is derived from carbons 1-4 of L-ascorbate, indicating a cleavage between carbons 4 and 5 [PMID 16567629]. 

The geraniaceous plant Pelargonium crispum metabolizes ascorbate to L-tartrate and oxalate via a different pathway, with L-threonate, rather than L-idonate, as an intermediate (see pathway L-ascorbate degradation III). In this case the tartrate skeleton is derived from carbons 3-6 of L-ascorbate, indicating a cleavage between carbons 2 and 3 [PMID 15862089]. Grapes are also known to accumulate oxalate, and thus may be using both pathways to generate tartrate.

About This Pathway

2,3-didehydro-L-gulonate (DKG) is a well established degradation product of dehydroascorbate (DHA), although the pathway(s) it is involved in are not well characterized. A study of ascorbate degradation by human lens homogenates found that under non-oxidative conditions DHA was hydrolyzed to DKG, which was subsequently converted to oxalate and L-erythrulose [PMID 10727845]. These findings contradicted an earlier study of L-ascorbate degradation into oxalate in several plants, which found that DKG was a very poor substrate for oxalate production (although it is possible that the pathways differ among plants and animals) [PMID 16659288].

This pathway describes the findings of a careful study that evaluated the different chemical reactions involved in DHA catabolism in the plant apoplast [PMID 21846329]. The study determined that DHA is a branch point in ascorbate catabolism - under oxidative conditions it is oxidized to oxalate and its esters (see L-ascorbate degradation III), while under non-oxidative conditions it is hydrolyzed to DKG. The oxidation:hydrolysis ratio is determined by the concentration of reactive oxygen species. 

Under non-enzymatic, non-oxidative conditions, DKG was formed slowly and converted to 2-carboxy-L-xylonolactone, which was reversibly de-lactonized to 2-carboxy-L-threo-pentonate [PMID 21846329]. There was little evidence for enzyme activity in the catabolism of DKG. The presence of either L-ascorbate or hydrogen peroxide supressed the formation of 2-carboxy-L-xylonolactone, suggesting that DKG was diverted under these conditions to competing oxidative pathways.

The fact that the pathway proceeds non-enzymatically suggests that it may occur in the apoplast of most, if not all plants.
